Organism: Alkalibaculum bacchi. Proteins placed by automatic annotation (unreviewed entries).

Sub-pathway: D-ribulose 5-phosphate from D-glucose 6-phosphate (oxidative stage)
Step 3 of 3: phosphogluconate dehydrogenase (NADP(+)-dependent, decarboxylating) (EC 1.1.1.44). Genes: DES36_10416 (A0A366IAI1)
  6-phospho-D-gluconate + NADP(+) = D-ribulose 5-phosphate + CO2 + NADPH [RHEA:10116]

Pathway: pentose phosphate pathway (carbohydrate degradation) in Alkalibaculum bacchi.
